Reactions with no subsystem in Lactobacillus sp. (part 3 of 3)
Subsystem of Lactobacillus sp. Marseille-P3519 strain Marseille-P3519 (Tjmoutinho/Lactobacillus), a genome-scale metabolic model of Lactobacillus sp.. It holds 325 reactions and 201 genes.

225. guanylate kinase (GMP:dATP) (rxn09562_c)
   H+ + dATP + GMP ⇌ GDP + dADP  (cytosol)
   Genes: 1926284_._3_._peg_._1229 or 1926284_._3_._peg_._63

226. rxn03282 (rxn03282_c), EC 1.1.1.1
   NAD + 5beta-Cholestane-3alpha,7alpha,26-triol ⇌ NADH + H+ + 3alpha,7alpha-Dihydroxy-5beta-cholestan-26-al  (cytosol)
   Genes: 1926284_._3_._peg_._1909 or 1926284_._3_._peg_._1950 or 1926284_._3_._peg_._367 or 1926284_._3_._peg_._401 or 1926284_._3_._peg_._5 or 1926284_._3_._peg_._632

227. Isomaltose 6-alpha-D-glucanohydrolase (rxn01259_c), EC 3.2.1.10
   H2O + Brachiose → 2 D-Glucose  (cytosol)
   Genes: 1926284_._3_._peg_._450

228. RNA transcription (rxn13784_c)
   → RNA transcription  (cytosol)
   Genes: 1926284_._3_._peg_._1173 and 1926284_._3_._peg_._1212 and 1926284_._3_._peg_._1314 and 1926284_._3_._peg_._1954 and 1926284_._3_._peg_._1955 and 1926284_._3_._peg_._1989 and 1926284_._3_._peg_._385 and 1926284_._3_._peg_._403 and 1926284_._3_._peg_._404

229. Lysophospholipase L1 (2-acylglycerophosphotidate, n-C14:1) (periplasm) (rxn08798_c), EC 3.1.1.5
   H2O + 1-tetradec-7-enoyl-sn-glycerol 3-phosphate → 2 H+ + Glycerol-3-phosphate + tetradecenoate  (cytosol)
   Genes: 1926284_._3_._peg_._563

230. N-Methylhexanamide amidohydrolase (rxn02584_c), EC 3.5.1.39
   H2O + N-Methylhexanamide ⇌ Methanamine + Hexanoate  (cytosol)
   Genes: 1926284_._3_._peg_._840

231. alpha-D-Hexose 1-phosphate 1,6-phosphomutase (rxn02379_c), EC 5.4.2.2
   alpha-D-Hexose 1-phosphate ⇌ alpha-D-Hexose 6-phosphate  (cytosol)
   Genes: 1926284_._3_._peg_._436

232. Acetyl-CoA:maltose O-acetyltransferase (rxn01133_c), EC 2.3.1.79
   Acetyl-CoA + Maltose → CoA + Acetyl-maltose  (cytosol)
   Genes: 1926284_._3_._peg_._803

233. isotetradecanoyl-lipoteichoic acid synthesis (n=24), unlinked, D-alanine substituted (rxn10321_c)
   24 ATP + 24 D-Alanine + Isotetradecanoyllipoteichoic acid (n=24), linked, unsubstituted → 24 PPi + 24 AMP + 48 H+ + Isotetradecanoyllipoteichoic acid (n=24), linked, D-alanine substituted  (cytosol)
   Genes: 1926284_._3_._peg_._1719

234. aminopeptidase (rxn12643_c), EC 3.4.13.18
   H2O + Ala-Leu → L-Alanine + L-Leucine  (cytosol)
   Genes: 1926284_._3_._peg_._2028 or 1926284_._3_._peg_._1547

235. Secondary_alcohol:NAD+ oxidoreductase (rxn05872_c), EC 1.1.1.1
   NAD + Secondary alcohol ⇌ NADH + H+ + Ketone  (cytosol)
   Genes: 1926284_._3_._peg_._1909 or 1926284_._3_._peg_._1950 or 1926284_._3_._peg_._367 or 1926284_._3_._peg_._401 or 1926284_._3_._peg_._5 or 1926284_._3_._peg_._632

236. myristoyl-lipoteichoic acid synthesis (n=24), linked, glucose substituted (rxn10299_c), EC 2.4.1.52
   24 UDP-glucose + Myristoyllipoteichoic acid (n=24), linked, unsubstituted ⇌ 24 UDP + Myristoyllipoteichoic acid (n=24), linked, glucose substituted  (cytosol)
   Genes: 1926284_._3_._peg_._447

237. Protein biosynthesis (rxn13782_c)
   → Protein biosynthesis  (cytosol)
   Genes: (1926284_._3_._peg_._1521 or 1926284_._3_._peg_._609) and (1926284_._3_._peg_._1573 or 1926284_._3_._peg_._1976) and 1926284_._3_._peg_._1175 and 1926284_._3_._peg_._1176 and 1926284_._3_._peg_._1186 and 1926284_._3_._peg_._1189 and 1926284_._3_._peg_._1202 and 1926284_._3_._peg_._1207 and 1926284_._3_._peg_._1218 and 1926284_._3_._peg_._1225 and 1926284_._3_._peg_._1324 and 1926284_._3_._peg_._1351 and 1926284_._3_._peg_._1352 and 1926284_._3_._peg_._1399 and 1926284_._3_._peg_._1448 and 1926284_._3_._peg_._1469 and 1926284_._3_._peg_._1492 and 1926284_._3_._peg_._1493 and 1926284_._3_._peg_._1503 and 1926284_._3_._peg_._1513 and 1926284_._3_._peg_._1514 and 1926284_._3_._peg_._1530 and 1926284_._3_._peg_._1544 and 1926284_._3_._peg_._1546 and 1926284_._3_._peg_._1696 and 1926284_._3_._peg_._1701 and 1926284_._3_._peg_._1731 and 1926284_._3_._peg_._1752 and 1926284_._3_._peg_._1759 and 1926284_._3_._peg_._1958 and 1926284_._3_._peg_._1959 and 1926284_._3_._peg_._1962 and 1926284_._3_._peg_._1963 and 1926284_._3_._peg_._1964 and 1926284_._3_._peg_._1965 and 1926284_._3_._peg_._1966 and 1926284_._3_._peg_._1967 and 1926284_._3_._peg_._1968 and 1926284_._3_._peg_._1969 and 1926284_._3_._peg_._1970 and 1926284_._3_._peg_._1971 and 1926284_._3_._peg_._1972 and 1926284_._3_._peg_._1973 and 1926284_._3_._peg_._1974 and 1926284_._3_._peg_._1975 and 1926284_._3_._peg_._1977 and 1926284_._3_._peg_._1978 and 1926284_._3_._peg_._1979 and 1926284_._3_._peg_._1980 and 1926284_._3_._peg_._1981 and 1926284_._3_._peg_._1982 and 1926284_._3_._peg_._1986 and 1926284_._3_._peg_._1987 and 1926284_._3_._peg_._1988 and 1926284_._3_._peg_._1990 and 1926284_._3_._peg_._1995 and 1926284_._3_._peg_._1996 and 1926284_._3_._peg_._2003 and 1926284_._3_._peg_._2004 and 1926284_._3_._peg_._2005 and 1926284_._3_._peg_._306 and 1926284_._3_._peg_._324 and 1926284_._3_._peg_._359 and 1926284_._3_._peg_._386 and 1926284_._3_._peg_._393 and 1926284_._3_._peg_._395 and 1926284_._3_._peg_._397 and 1926284_._3_._peg_._479 and 1926284_._3_._peg_._531 and 1926284_._3_._peg_._602 and 1926284_._3_._peg_._613 and 1926284_._3_._peg_._620 and 1926284_._3_._peg_._815 and 1926284_._3_._peg_._822 and 1926284_._3_._peg_._852

238. isohexadecanoyl-Diacylglycerol kinase (rxn10258_c), EC 2.7.1.107
   ATP + 1,2-Diisohexadecanoyl-sn-glycerol ⇌ ADP + 1,2-diisohexadecanoyl-sn-glycerol 3-phosphate  (cytosol)
   Genes: 1926284_._3_._peg_._1179

239. isohexadecanoyl-phosphatidate cytidylyltransferase (rxn10225_c), EC 2.7.7.41
   CTP + 1,2-diisohexadecanoyl-sn-glycerol 3-phosphate ⇌ PPi + H+ + CDP-1,2-diisohexadecanoylglycerol  (cytosol)
   Genes: 1926284_._3_._peg_._1319

240. Lysophospholipase L2 (2-acylglycerophosphoglycerol, n-C14:1) (rxn08847_c), EC 3.1.1.5
   H2O + 2-Acyl-sn-glycero-3-phosphoglycerol tetradec-7-enoyl → H+ + Glycerophosphoglycerol + tetradecenoate  (cytosol)
   Genes: 1926284_._3_._peg_._563

241. palmitoyl-lipoteichoic acid synthesis (n=24), unlinked, D-alanine substituted (rxn10316_c)
   24 ATP + 24 D-Alanine + Palmitoyllipoteichoic acid (n=24), linked, unsubstituted → 24 PPi + 24 AMP + 48 H+ + Palmitoyllipoteichoic acid (n=24), linked, D-alanine substituted  (cytosol)
   Genes: 1926284_._3_._peg_._1719

242. isohexadecanoyl-lipoteichoic acid synthesis (n=24), unlinked, D-alanine substituted (rxn10324_c)
   24 ATP + 24 D-Alanine + Isohexadecanoyllipoteichoic acid (n=24), linked, unsubstituted → 24 PPi + 24 AMP + 48 H+ + Isohexadecanoyllipoteichoic acid (n=24), linked, D-alanine substituted  (cytosol)
   Genes: 1926284_._3_._peg_._1719

243. Maltodextrin glucosidase (dextrin) (rxn09989_c)
   5 H2O + Dextrin → 6 D-Glucose  (cytosol)
   Genes: 1926284_._3_._peg_._450

244. anteisopentadecanoyl-lipoteichoic acid synthesis (n=24), linked, glucose substituted (rxn10305_c), EC 2.4.1.52
   24 UDP-glucose + Anteisopentadecanoyllipoteichoic acid (n=24), linked, unsubstituted ⇌ 24 UDP + Anteisopentadecanoyllipoteichoic acid (n=24), linked, glucose substituted  (cytosol)
   Genes: 1926284_._3_._peg_._447

245. UDPglucosamine 4-epimerase (rxn02737_c), EC 5.1.3.16
   UDP-glucosamine ⇌ UDP-galactosamine  (cytosol)
   Genes: 1926284_._3_._peg_._650

246. ATP:erythritol 4-phosphotransferase (rxn01754_c), EC 2.7.1.27
   ATP + Phycite ⇌ ADP + D-Erythritol 4-phosphate  (cytosol)
   Genes: 1926284_._3_._peg_._1582

247. 3-Oxooctodecanoyl-ACP:malonyl-[acyl-carrier-protein] C-acyltransferase (decarboxylating) (rxn05460_c), EC 2.3.1.0
   hexadecanoyl-acp + Malonyl-acyl-carrierprotein- → CO2 + ACP + 3-Oxooctodecanoyl-ACP  (cytosol)
   Genes: 1926284_._3_._peg_._900 and 1926284_._3_._peg_._904

248. rxn04132 (rxn04132_c)
   H2O + 5-Hydroxyisourate → CO2 + H+ + (R)-Allantoin  (cytosol)

249. ATP:viomycin O-phosphotransferase (rxn02576_c), EC 2.7.1.103
   ATP + Viomycin ⇌ ADP + H+ + O-Phosphoviomycin  (cytosol)
   Genes: 1926284_._3_._peg_._1179

250. anteisopentadecanoyl-Diacylglycerol kinase (rxn10257_c), EC 2.7.1.107
   ATP + 1,2-Dianteisopentadecanoyl-sn-glycerol ⇌ ADP + 1,2-dianteisopentadecanoyl-sn-glycerol 3-phosphate  (cytosol)
   Genes: 1926284_._3_._peg_._1179

251. anteisopentadecanoyl-phosphatidate cytidylyltransferase (rxn10224_c), EC 2.7.7.41
   CTP + 1,2-dianteisopentadecanoyl-sn-glycerol 3-phosphate ⇌ PPi + H+ + CDP-1,2-dianteisopentadecanoylglycerol  (cytosol)
   Genes: 1926284_._3_._peg_._1319

252. anteisopentadecanoyl-lipoteichoic acid synthesis (n=24), unlinked, D-alanine substituted (rxn10323_c)
   24 ATP + 24 D-Alanine + Anteisopentadecanoyllipoteichoic acid (n=24), linked, unsubstituted → 24 PPi + 24 AMP + 47 H+ + Anteisopentadecanoyllipoteichoic acid (n=24), linked, D-alanine substituted  (cytosol)
   Genes: 1926284_._3_._peg_._1719

253. Lysophospholipase L2 (2-acylglycerophosphoethanolamine, n-C14:1) (rxn08840_c), EC 3.1.1.5
   H2O + 2-Acyl-sn-glycero-3-phosphoethanolamine tetradec-7-enoyl → H+ + Glycerophosphoethanolamine + tetradecenoate  (cytosol)
   Genes: 1926284_._3_._peg_._563

254. ATP:protein-L-histidine N(pi)-phosphotransferase (rxn06197_c), EC 2.7.13.1
   ATP + Protein histidine ⇌ ADP + H+ + Protein N-pros-phosphohistidine  (cytosol)
   Genes: 1926284_._3_._peg_._196 or 1926284_._3_._peg_._880

255. L-Serine hydro-lyase (adding homocysteine) (rxn03380_c), EC 4.2.1.22
   L-Serine + Selenohomocysteine ⇌ H2O + Selenocystathionine  (cytosol)
   Genes: 1926284_._3_._peg_._1881

256. isotetradecanoyl-lipoteichoic acid synthesis (n=24), linked, glucose substituted (rxn10303_c), EC 2.4.1.52
   24 UDP-glucose + Isotetradecanoyllipoteichoic acid (n=24), linked, unsubstituted ⇌ 24 UDP + Isotetradecanoyllipoteichoic acid (n=24), linked, glucose substituted  (cytosol)
   Genes: 1926284_._3_._peg_._447

257. rxn06750 (rxn06750_c), EC 2.4.99.8
   CMP-N-acetylneuraminate + GM2 ⇌ CMP + H+ + GD2  (cytosol)
   Genes: 1926284_._3_._peg_._1554

258. 4-methyl-trans-pent-2-enoyl-ACP:NAD+ oxidoreductase (A-specific) (rxn05445_c), EC 1.3.1.0
   NADH + H+ + 4-methyl-trans-pent-2-enoyl-ACP → NAD + 4-methyl-pentanoyl-ACP  (cytosol)
   Genes: 1926284_._3_._peg_._910

259. 4-methyl-pentanoyl-ACP:malonyl-[acyl-carrier-protein] C-acyltransferase (decarboxylating) (rxn05413_c), EC 2.3.1.0
   Malonyl-acyl-carrierprotein- + 4-methyl-pentanoyl-ACP → CO2 + ACP + 6-methyl-3-oxo-heptanoyl-ACP  (cytosol)
   Genes: 1926284_._3_._peg_._900 and 1926284_._3_._peg_._904

260. 12-methyl-trans-tridec-2-enoyl-ACP:NAD+ oxidoreductase (A-specific) (rxn05449_c), EC 1.3.1.0
   NADH + H+ + 12-methyl-trans-tridec-2-enoyl-ACP → NAD + 12-methyl-tridecanoyl-ACP  (cytosol)
   Genes: 1926284_._3_._peg_._910

261. 12-methyl-tridecanoyl-ACP:malonyl-[acyl-carrier-protein] C-acyltransferase (decarboxylating) (rxn05429_c), EC 2.3.1.0
   Malonyl-acyl-carrierprotein- + 12-methyl-tridecanoyl-ACP → CO2 + ACP + 14-methyl-3-oxo-pentadecanoyl-ACP  (cytosol)
   Genes: 1926284_._3_._peg_._900 and 1926284_._3_._peg_._904

262. [Protein]-L-serine epimerase (rxn06870_c), EC 5.1.1.16
   Protein serine ⇌ [Protein]-D-serine  (cytosol)
   Genes: 1926284_._3_._peg_._860

263. CMP-N-acetylneuraminate:alpha-N-acetylneuraminyl-2,3-beta-D-galactoside alpha-2,8-N-acetylneuraminyltransferase (rxn06728_c), EC 2.4.99.8
   CMP-N-acetylneuraminate + alpha-N-Acetylneuraminyl-2,3-beta-D-galactosyl-R ⇌ CMP + H+ + alpha-N-Acetylneuraminyl-2,8-alpha-N-acetylneuraminyl-2,3-beta-D- galactosyl-R  (cytosol)
   Genes: 1926284_._3_._peg_._1554

264. Lysophospholipase L1 (2-acylglycerophosphoethanolamine, n-C18:0) (periplasm) (rxn08808_c), EC 3.1.1.5
   H2O + H+ + L-2-Lysophosphatidylethanolamine → Glycerophosphoethanolamine + ocdca  (cytosol)
   Genes: 1926284_._3_._peg_._563

265. isohexadecanoyl-lipoteichoic acid synthesis (n=24), linked, glucose substituted (rxn10306_c), EC 2.4.1.52
   24 UDP-glucose + Isohexadecanoyllipoteichoic acid (n=24), linked, unsubstituted ⇌ 24 UDP + Isohexadecanoyllipoteichoic acid (n=24), linked, glucose substituted  (cytosol)
   Genes: 1926284_._3_._peg_._447

266. Lysolecithin 2,3-acylmutase (rxn02391_c), EC 5.4.1.1
   3-Lysolecithin ⇌ 2-Lysolecithin  (cytosol)
   Genes: 1926284_._3_._peg_._691 or 1926284_._3_._peg_._732

267. 3-Hydroxy-2-methylpropanoate:NAD+ oxidoreductase (rxn01480_c), EC 1.1.1.31
   NAD + 3-Hydroxyisobutyrate ⇌ NADH + H+ + 3-Oxo-2-methylpropanoate  (cytosol)
   Genes: 1926284_._3_._peg_._485

268. Dihydrolipoamide:NAD+ oxidoreductase (rxn01241_c), EC 1.8.1.4
   NAD + Dihydrolipoamide ⇌ NADH + H+ + Lipoamide  (cytosol)
   Genes: 1926284_._3_._peg_._1365 or 1926284_._3_._peg_._970

269. Lysophospholipase L2 (2-acylglycerophosphotidate, n-C14:1) (rxn08819_c), EC 3.1.1.5
   H2O + 2-tetradec-7-enoyl-sn-glycerol 3-phosphate → 2 H+ + Glycerol-3-phosphate + tetradecenoate  (cytosol)
   Genes: 1926284_._3_._peg_._563

270. diacylglycerol kinase (n-C12:0) (rxn08294_c), EC 2.7.1.107
   ATP + 1,2-Diacyl-sn-glycerol didodecanoyl ⇌ ADP + 1,2-didodecanoyl-sn-glycerol 3-phosphate  (cytosol)
   Genes: 1926284_._3_._peg_._1179

271. CDP-diacylglycerol synthetase (n-C12:0) (rxn08306_c), EC 2.7.7.41
   CTP + 1,2-didodecanoyl-sn-glycerol 3-phosphate ⇌ PPi + H+ + CDP-1,2-didodecanoylglycerol  (cytosol)
   Genes: 1926284_._3_._peg_._1319

272. glucosyltransferase III (LPS core synthesis) (rxn08620_c)
   UDP-glucose + glucosyl-galactosyl-glucosyl-inner core oligosaccharide lipid A ⇌ UDP + glucosyl-glucosyl-galactosyl-glucosyl-inner core oligosaccharide lipid A  (cytosol)
   Genes: 1926284_._3_._peg_._1039

273. 8-methyl-trans-non-2-enoyl-ACP:NAD+ oxidoreductase (A-specific) (rxn05447_c), EC 1.3.1.0
   NADH + H+ + 8-methyl-trans-non-2-enoyl-ACP → NAD + 8-methyl-nonanoyl-ACP  (cytosol)
   Genes: 1926284_._3_._peg_._910

274. 8-methyl-nonanoyl-ACP:malonyl-[acyl-carrier-protein] C-acyltransferase (decarboxylating) (rxn05421_c), EC 2.3.1.0
   Malonyl-acyl-carrierprotein- + 8-methyl-nonanoyl-ACP → CO2 + ACP + 10-methyl-3-oxo-undecanoyl-ACP  (cytosol)
   Genes: 1926284_._3_._peg_._900 and 1926284_._3_._peg_._904

275. Undecaprenyl-diphospho-N-acetylmuramoyl-(N-acetylglucosamine)- (rxn03409_c), EC 6.3.1.2
   ATP + NH3 + Undecaprenyl-diphospho-N-acetylmuramoyl--N-acetylglucosamine-L-ala-D-glu-meso-2-6-diaminopimeloyl-D-ala-D-ala → ADP + Phosphate + H+ + Undecaprenyl-diphospho-N-acetylmuramoyl-(N-acetylglucosamine)-L-alanyl-D-glutaminyl-meso-2,6-diaminopimeloyl-D-alanyl-D-alanine  (cytosol)
   Genes: 1926284_._3_._peg_._1529

276. adenylate kinase (Inorganic triphosphate) (rxn10052_c)
   AMP + Triphosphate ⇌ ADP + PPi  (cytosol)
   Genes: 1926284_._3_._peg_._1984

277. rxn04133 (rxn04133_c)
   H2O + 5-Hydroxyisourate → CO2 + H+ + Allantoin  (cytosol)

278. Acetamide amidohydrolase (rxn00231_c), EC 3.5.1.4
   H2O + Acetamide → NH3 + Acetate  (cytosol)
   Genes: 1926284_._3_._peg_._659

279. hydrogen peroxide reductase (thioredoxin) (rxn09296_c), EC 1.11.1.-
   H2O2 + trdrd → 2 H2O + trdox  (cytosol)
   Genes: Thioredoxin or Thioredoxin or Thioredoxin

280. trans-Octodec-2-enoyl-ACP:NAD+ oxidoreductase (A-specific) (rxn05464_c), EC 1.3.1.0
   NADH + H+ + trans-Octodec-2-enoyl-ACP → NAD + Octodecanoyl-ACP  (cytosol)
   Genes: 1926284_._3_._peg_._910

281. isotetradecanoyl-Diacylglycerol kinase (rxn10255_c), EC 2.7.1.107
   ATP + 1,2-Diisotetradecanoyl-sn-glycerol ⇌ ADP + 1,2-diisotetradecanoyl-sn-glycerol 3-phosphate  (cytosol)
   Genes: 1926284_._3_._peg_._1179

282. isotetradecanoyl-phosphatidate cytidylyltransferase (rxn10222_c), EC 2.7.7.41
   CTP + 1,2-diisotetradecanoyl-sn-glycerol 3-phosphate ⇌ PPi + H+ + CDP-1,2-diisotetradecanoylglycerol  (cytosol)
   Genes: 1926284_._3_._peg_._1319

283. diacylglycerol kinase (n-C14:0) (rxn08295_c), EC 2.7.1.107
   ATP + 1,2-Diacyl-sn-glycerol ditetradecanoyl ⇌ ADP + 1,2-ditetradecanoyl-sn-glycerol 3-phosphate  (cytosol)
   Genes: 1926284_._3_._peg_._1179

284. CDP-diacylglycerol synthetase (n-C14:0) (rxn08307_c), EC 2.7.7.41
   CTP + 1,2-ditetradecanoyl-sn-glycerol 3-phosphate ⇌ PPi + H+ + CDP-1,2-ditetradecanoylglycerol  (cytosol)
   Genes: 1926284_._3_._peg_._1319

285. 2-dehydropantoate formaldehyde-lyase (3-methyl-2-oxobutanoate-forming) (rxn00905_c), EC 2.1.2.11, 4.1.2.12
   2-Dehydropantoate ⇌ Formaldehyde + 3-Methyl-2-oxobutanoate  (cytosol)
   Genes: 1926284_._3_._peg_._527

286. formaldehyde:NAD+ oxidoreductase (mycothiol-formylating) (rxn03618_c), EC 1.2.1.-, 1.2.1.66
   NAD + Formaldehyde + Mycothiol ⇌ NADH + H+ + S-Formylmycothiol  (cytosol)
   Genes: 1926284_._3_._peg_._1379

287. diacylglycerol kinase (n-C16:1) (rxn08298_c), EC 2.7.1.107
   ATP + 1,2-Diacyl-sn-glycerol dihexadec-9-enoyl ⇌ ADP + 1,2-dihexadec-9-enoyl-sn-glycerol 3-phosphate  (cytosol)
   Genes: 1926284_._3_._peg_._1179

288. CDP-diacylglycerol synthetase (n-C16:1) (rxn08310_c), EC 2.7.7.41
   CTP + 1,2-dihexadec-9-enoyl-sn-glycerol 3-phosphate ⇌ PPi + H+ + CDP-1,2-dihexadec-9-enoylglycerol  (cytosol)
   Genes: 1926284_._3_._peg_._1319

289. (S)-2-methylbutanoyl-CoA:oxygen 2,3-oxidoreductase (rxn02268_c), EC 1.3.99.2
   2 H2O + 2 Tiglyl-CoA → O2 + 2 2-Methylbutyryl-CoA  (cytosol)

290. 2-octaprenylphenol hydroxylase (rxn12225_c)
   O2 + 2 2-Octaprenylphenol → 2 2-Octaprenyl-6-hydroxyphenol  (cytosol)

291. isoheptadecanoyl-UDP-glucosyltransferase (monoglucosyl) (rxn10283_c)
   UDP-glucose + 1,2-Diisoheptadecanoyl-sn-glycerol → UDP + Monoglucosyl-1,2 diisoheptadecanoylglycerol  (cytosol)

292. isoheptadecanoyl-UDP-glucosyltransferase (diglucosyl) (rxn10274_c)
   UDP-glucose + Monoglucosyl-1,2 diisoheptadecanoylglycerol → UDP + Diglucosyl-1,2 diisoheptadecanoylglycerol  (cytosol)

293. isoheptadecanoyl-lipoteichoic acid synthesis (n=24), linked, unsubstituted (rxn10292_c), EC 2.7.8.12
   24 CDPglycerol + Diglucosyl-1,2 diisoheptadecanoylglycerol → 24 CMP + 24 H+ + Isoheptadecanoyllipoteichoic acid (n=24), linked, unsubstituted  (cytosol)

294. isoheptadecanoyl-lipoteichoic acid synthesis (n=24), linked, glucose substituted (rxn10301_c), EC 2.4.1.52
   24 UDP-glucose + Isoheptadecanoyllipoteichoic acid (n=24), linked, unsubstituted ⇌ 24 UDP + Isoheptadecanoyllipoteichoic acid (n=24), linked, glucose substituted  (cytosol)
   Genes: 1926284_._3_._peg_._447

295. isoheptadecanoyl-lipoteichoic acid synthesis (n=24), unlinked, D-alanine substituted (rxn10319_c)
   24 ATP + 24 D-Alanine + Isoheptadecanoyllipoteichoic acid (n=24), linked, unsubstituted → 24 PPi + 24 AMP + 48 H+ + Isoheptadecanoyllipoteichoic acid (n=24), linked, D-alanine substituted  (cytosol)
   Genes: 1926284_._3_._peg_._1719

296. isoheptadecanoyl-lipoteichoic acid synthesis (n=24), linked, N-acetylglucosamine substituted (rxn10310_c), EC 2.7.8.-
   24 UDP-N-acetylglucosamine + Isoheptadecanoyllipoteichoic acid (n=24), linked, unsubstituted → 24 UDP + Isoheptadecanoyllipoteichoic acid (n=24), linked, N-acetyl-D-glucosamine  (cytosol)

297. CDP-glycerol:poly(glycerophosphate) glycerophosphotransferase (rxn10192_c), EC 2.7.8.12
   45 CDPglycerol + N-Acetyl-beta-D-mannosaminyl-1,4-N-acetyl-D- glucosaminyldiphosphoundecaprenol → 45 CMP + 45 H+ + Prenol-45n teichoic acid  (cytosol)

298. Poly(glycerol-phosphate) alpha-glucosyltransferase (rxn10193_c), EC 2.4.1.52
   45 UDP-glucose + Prenol-45n teichoic acid ⇌ 45 UDP + Prenol-45n teichoic acid-glucose substituted  (cytosol)
   Genes: 1926284_._3_._peg_._447

299. D-alanine-poly(phosphoribitol) ligase (rxn10191_c), EC 6.1.1.13
   45 ATP + 45 D-Alanine + Prenol-45n teichoic acid → 45 PPi + 45 AMP + 90 H+ + Prenol-45n teichoic acid-alanine substituted  (cytosol)
   Genes: 1926284_._3_._peg_._1716 and 1926284_._3_._peg_._1717 and 1926284_._3_._peg_._1719

300. 2-octaprenyl-6-methoxyphenol hydroxylase (rxn12224_c)
   O2 + 2-Octaprenyl-6-methoxyphenol → H2O + 2-Octaprenyl-6-methoxy-1,4-benzoquinone  (cytosol)

301. acyl-CoA dehydrogenase (isovaleryl-CoA) (rxn13659_c), EC 1.3.99.10
   NADH + H+ + Dimethylacryloyl-CoA → NAD + Isovaleryl-CoA  (cytosol)

302. anteisoheptadecanoyl-UDP-glucosyltransferase (monoglucosyl) (rxn10284_c)
   UDP-glucose + 1,2-Dianteisoheptadecanoyl-sn-glycerol → UDP + Monoglucosyl-1,2 dianteisoheptadecanoylglycerol  (cytosol)

303. anteisoheptadecanoyl-UDP-glucosyltransferase (diglucosyl) (rxn10275_c)
   UDP-glucose + Monoglucosyl-1,2 dianteisoheptadecanoylglycerol → UDP + Diglucosyl-1,2 dianteisoheptadecanoylglycerol  (cytosol)

304. anteisoheptadecanoyl-lipoteichoic acid synthesis (n=24), linked, unsubstituted (rxn10293_c), EC 2.7.8.12
   24 CDPglycerol + Diglucosyl-1,2 dianteisoheptadecanoylglycerol → 24 CMP + 24 H+ + Anteisoheptadecanoyllipoteichoic acid (n=24), linked, unsubstituted  (cytosol)

305. anteisoheptadecanoyl-lipoteichoic acid synthesis (n=24), linked, glucose substituted (rxn10302_c), EC 2.4.1.52
   24 UDP-glucose + Anteisoheptadecanoyllipoteichoic acid (n=24), linked, unsubstituted ⇌ 24 UDP + Anteisoheptadecanoyllipoteichoic acid (n=24), linked, glucose substituted  (cytosol)
   Genes: 1926284_._3_._peg_._447

306. anteisoheptadecanoyl-lipoteichoic acid synthesis (n=24), unlinked, D-alanine substituted (rxn10320_c)
   24 ATP + 24 D-Alanine + Anteisoheptadecanoyllipoteichoic acid (n=24), linked, unsubstituted → 24 PPi + 24 AMP + 48 H+ + Anteisoheptadecanoyllipoteichoic acid (n=24), linked, D-alanine substituted  (cytosol)
   Genes: 1926284_._3_._peg_._1719

307. anteisoheptadecanoyl-lipoteichoic acid synthesis (n=24), linked, N-acetylglucosamine substituted (rxn10311_c), EC 2.7.8.-
   24 UDP-N-acetylglucosamine + Anteisoheptadecanoyllipoteichoic acid (n=24), linked, unsubstituted → 24 UDP + Anteisoheptadecanoyllipoteichoic acid (n=24), linked, N-acetyl-D-glucosamine  (cytosol)

308. TECA4S (rxn10197_c)
   H2O + 30 UDP-glucose + 30 UDP-N-acetyl-D-galactosamine → 30 UDP + 30 H+ + 30 UMP + tcam  (cytosol)

309. stearoyl-UDP-glucosyltransferase (monoglucosyl) (rxn10282_c)
   UDP-glucose + 1,2-Diacyl-sn-glycerol dioctadecanoyl → UDP + Monoglucosyl-1,2 distearoylglycerol  (cytosol)

310. stearoyl-UDP-glucosyltransferase (diglucosyl) (rxn10273_c)
   UDP-glucose + Monoglucosyl-1,2 distearoylglycerol → UDP + Diglucosyl-1,2 distearoylglycerol  (cytosol)

311. stearoyl-lipoteichoic acid synthesis (n=24), linked, unsubstituted (rxn10291_c), EC 2.7.8.12
   24 CDPglycerol + Diglucosyl-1,2 distearoylglycerol → 24 CMP + 24 H+ + Stearoyllipoteichoic acid (n=24), linked, unsubstituted  (cytosol)

312. stearoyl-lipoteichoic acid synthesis (n=24), linked, glucose substituted (rxn10300_c), EC 2.4.1.52
   24 UDP-glucose + Stearoyllipoteichoic acid (n=24), linked, unsubstituted ⇌ 24 UDP + Stearoyllipoteichoic acid (n=24), linked, glucose substituted  (cytosol)
   Genes: 1926284_._3_._peg_._447

313. stearoyl-lipoteichoic acid synthesis (n=24), unlinked, D-alanine substituted (rxn10318_c)
   24 ATP + 24 D-Alanine + Stearoyllipoteichoic acid (n=24), linked, unsubstituted → 24 PPi + 24 AMP + 48 H+ + Stearoyllipoteichoic acid (n=24), linked, D-alanine substituted  (cytosol)
   Genes: 1926284_._3_._peg_._1719

314. stearoyl-lipoteichoic acid synthesis (n=24), linked, N-acetylglucosamine substituted (rxn10309_c), EC 2.7.8.-
   24 UDP-N-acetylglucosamine + Stearoyllipoteichoic acid (n=24), linked, unsubstituted → 24 UDP + Stearoyllipoteichoic acid (n=24), linked, N-acetyl-D-glucosamine  (cytosol)

315. trans-hexaprenyltranstransferase (rxn03891_c), EC 2.5.1.-, 2.5.1.30
   Isopentenyldiphosphate + all-trans-Hexaprenyl diphosphate → PPi + H+ + all-trans-Heptaprenyl diphosphate  (cytosol)

316. rxn12008 (rxn12008_c), EC 2.5.1.-
   Isopentenyldiphosphate + all-trans-Heptaprenyl diphosphate → PPi + H+ + Farnesylfarnesylgeraniol  (cytosol)

317. Adenosine 3',5'-bisphosphate 3'-phosphohydrolase (rxn00137_c), EC 3.1.3.7
   H2O + Adenosine 3-5-bisphosphate → Phosphate + AMP  (cytosol)

318. biotin-carboxyl-carrier-protein:carbon-dioxide ligase (ADP-forming) (rxn06672_c), EC 6.3.4.14
   ATP + H2CO3 + Holo-[carboxylase] ⇌ ADP + Phosphate + H+ + Carboxybiotin-carboxyl-carrier protein  (cytosol)
   Genes: 1926284_._3_._peg_._78 and 1926284_._3_._peg_._905 and 1926284_._3_._peg_._907

319. Acetyl-CoA:carbon-dioxide ligase (ADP-forming) (rxn06673_c), EC 6.4.1.2
   Acetyl-CoA + Carboxybiotin-carboxyl-carrier protein → Malonyl-CoA + Holo-[carboxylase]  (cytosol)
   Genes: 1926284_._3_._peg_._908 and 1926284_._3_._peg_._909

320. NADH dehydrogenase (menaquinone-8 & 0 protons) (rxn08971_c), EC 1.6.5.3
   NADH + H+ + Menaquinone 8 → NAD + Menaquinol 8  (cytosol)
   Genes: 1926284_._3_._peg_._827

321. L-Lactate dehydrogenase (menaquinone) (rxn08793_c), EC 1.1.2.3
   L-Lactate + Menaquinone 8 → Pyruvate + Menaquinol 8  (cytosol)
   Genes: 1926284_._3_._peg_._1003 or 1926284_._3_._peg_._1198 or 1926284_._3_._peg_._1467 or 1926284_._3_._peg_._1770 or 1926284_._3_._peg_._2020

322. S-Adenosyl-L-methionine:unsaturated-phospholipid methyltransferase (methenylating) (rxn06372_c), EC 2.1.1.16
   S-Adenosyl-L-methionine + Phospholipid olefinic fatty acid ⇌ S-Adenosyl-homocysteine + H+ + Phospholipid methylene fatty acid  (cytosol)
   Genes: 1926284_._3_._peg_._1569

323. S-adenosylmethione:2-demthylmenaquinone methyltransferase (menaquinone 7) (rxn13661_c)
   S-Adenosyl-homocysteine + H+ + Menaquinone 7 → S-Adenosyl-L-methionine + 2dmmq7  (cytosol)

324. S-adenosylmethione:2-demethylmenaquinone methyltransferase (rxn10094_c)
   S-Adenosyl-L-methionine + 2-Demethylmenaquinone 8 → S-Adenosyl-homocysteine + H+ + Menaquinone 8  (cytosol)

325. 1,4-dihydroxy-2-naphthoate octaprenyltransferase (rxn05267_c)
   NADH + CO2 + PPi + H+ + 2dmmq7 → NAD + 1-4-Dihydroxy-2-naphthoate + all-trans-Heptaprenyl diphosphate  (cytosol)